Organism: Rubellimicrobium mesophilum DSM 19309. Proteins placed by automatic annotation (unreviewed entries).

Sub-pathway: (S)-tetrahydrodipicolinate from L-aspartate
Step 2 of 4: aspartate-semialdehyde dehydrogenase (EC 1.2.1.11). Genes: asd (Rumeso_02752, A0A017HMX6)
  L-aspartate 4-semialdehyde + phosphate + NADP(+) = 4-phospho-L-aspartate + NADPH + H(+) [RHEA:24284]
Step 3 of 4: 4-hydroxy-tetrahydrodipicolinate synthase (EC 4.3.3.7). Genes: Rumeso_01433 (A0A017HRB2), dapA (Rumeso_00039, A0A017HV50)
  L-aspartate 4-semialdehyde + pyruvate = (2S,4S)-4-hydroxy-2,3,4,5-tetrahydrodipicolinate + H2O + H(+) [RHEA:34171]
Step 4 of 4: 4-hydroxy-tetrahydrodipicolinate reductase (EC 1.17.1.8). Genes: dapB (Rumeso_03100, A0A017HLY8)
  (S)-2,3,4,5-tetrahydrodipicolinate + NAD(+) + H2O = (2S,4S)-4-hydroxy-2,3,4,5-tetrahydrodipicolinate + NADH + H(+) [RHEA:35323]
  (S)-2,3,4,5-tetrahydrodipicolinate + NADP(+) + H2O = (2S,4S)-4-hydroxy-2,3,4,5-tetrahydrodipicolinate + NADPH + H(+) [RHEA:35331]

Sub-pathway: LL-2,6-diaminopimelate from (S)-tetrahydrodipicolinate (succinylase route)
Step 1 of 3: 2,3,4,5-tetrahydropyridine-2,6-dicarboxylate N-succinyltransferase (EC 2.3.1.117). Genes: dapD (Rumeso_03906, A0A017HJW6)
  (S)-2,3,4,5-tetrahydrodipicolinate + succinyl-CoA + H2O = (S)-2-succinylamino-6-oxoheptanedioate + CoA [RHEA:17325]
Step 3 of 3: succinyl-diaminopimelate desuccinylase (EC 3.5.1.18). Genes: dapE (Rumeso_02803, A0A017HMW4)
  N-succinyl-(2S,6S)-2,6-diaminopimelate + H2O = (2S,6S)-2,6-diaminopimelate + succinate [RHEA:22608]

Sub-pathway: DL-2,6-diaminopimelate from LL-2,6-diaminopimelate
Step 1 of 1: diaminopimelate epimerase (EC 5.1.1.7). Genes: dapF (Rumeso_03224, A0A017HLV7)
  (2S,6S)-2,6-diaminopimelate = meso-2,6-diaminopimelate [RHEA:15393]

Sub-pathway: L-lysine from DL-2,6-diaminopimelate
Step 1 of 1: diaminopimelate decarboxylase (EC 4.1.1.20). Genes: lysA (Rumeso_03881, A0A017HJU8)
  meso-2,6-diaminopimelate + H(+) = L-lysine + CO2 [RHEA:15101]

Pathway: L-lysine biosynthesis via DAP pathway (amino-acid biosynthesis) in Rubellimicrobium mesophilum DSM 19309.
